EMBL GEMs Lentzea guizhouensis DHS C013: Fatty Acid Degradation
Organism: Lentzea guizhouensis DHS C013
3 reactions and 8 genes.
The model file names no subsystems; reactions are grouped by the subsystem or pathway that their identifiers have in BiGG, VMH, KEGG or MetaCyc, so a group may be only a fragment of its pathway.

reaction | equation | compartment | EC | gene rule | PMID
ACOAD1: Acyl-CoA dehydrogenase (butanoyl-CoA) | Crotonoyl-CoA + H+ + Nicotinamide adenine dinucleotide - reduced → Butanoyl-CoA + Nicotinamide adenine dinucleotide | cytosol | 1.3.99.2 | WP_065916209.1 or WP_065916337.1 or WP_065921810.1 | -
ACOAD2: Acyl-CoA dehydrogenase (hexanoyl-CoA) | H+ + Trans-Hex-2-enoyl-CoA + Nicotinamide adenine dinucleotide - reduced → Hexanoyl-CoA (n-C6:0CoA) + Nicotinamide adenine dinucleotide | cytosol | 1.3.1.44 | WP_065916209.1 | -
FACOAL140: Fatty acid  CoA ligase  tetradecanoate | ATP + Coenzyme A + Tetradecanoate (n-C14:0) → AMP + Diphosphate + Tetradecanoyl-CoA (n-C14:0CoA) | cytosol | - | WP_065914821.1 or WP_065915010.1 or WP_065915836.1 or WP_065919401.1 or WP_083268717.1 | -

Genes: WP_065916209.1, WP_065916337.1, WP_065921810.1, WP_065914821.1, WP_065915010.1, WP_065915836.1, WP_065919401.1, WP_083268717.1